Pathway: Porphyrin metabolism - Sulfobacillus thermotolerans
KEGG pathway sthr00860
Organism: Sulfobacillus thermotolerans (Prokaryotes > Bacteria > Clostridia > Sulfobacillus)
Derived from the reference map by orthology, which does not show that the pathway is active here.
Class: Metabolism > Metabolism of cofactors and vitamins

[Heme biosynthesis, bacteria, glutamyl-tRNA => coproporphyrin III => heme (module M00926, complete in this genome)]
(1) L-Glutamyl-tRNA(Glu) => (S)-4-Amino-5-oxopentanoate. L-Glutamyl-tRNA(Glu) + NADPH + H+ <=> (S)-4-Amino-5-oxopentanoate + tRNA(Glu) + NADP+ (R04109, EC 1.2.1.70). Catalysed by glutamyl-tRNA reductase: BXT84_09925.
(2) (S)-4-Amino-5-oxopentanoate => 5-Aminolevulinate. 5-Aminolevulinate <=> (S)-4-Amino-5-oxopentanoate (R02272, EC 5.4.3.8). Catalysed by glutamate-1-semialdehyde 2,1-aminomutase: BXT84_01555, BXT84_04980.
(3) 5-Aminolevulinate => Porphobilinogen. 2 5-Aminolevulinate <=> Porphobilinogen + 2 H2O (R00036, EC 4.2.1.24). Catalysed by porphobilinogen synthase: BXT84_09945.
(4) Porphobilinogen => Hydroxymethylbilane. 4 Porphobilinogen + H2O <=> Hydroxymethylbilane + 4 Ammonia (R00084, EC 2.5.1.61). Catalysed by hydroxymethylbilane synthase: BXT84_09935.
(5) Hydroxymethylbilane => Uroporphyrinogen III. Hydroxymethylbilane <=> Uroporphyrinogen III + H2O (R03165, EC 4.2.1.75). Catalysed by uroporphyrinogen III methyltransferase / synthase: BXT84_09940.
(6) Uroporphyrinogen III => Coproporphyrinogen III. Uroporphyrinogen III <=> Coproporphyrinogen III + 4 CO2 (R03197, EC 4.1.1.37). Catalysed by uroporphyrinogen decarboxylase: BXT84_04800.
(7) Coproporphyrinogen III => Coproporphyrin III. Coproporphyrinogen III + 3 Oxygen <=> Coproporphyrin III + 3 Hydrogen peroxide (R04178, EC 1.3.3.15). Catalysed by protoporphyrinogen/coproporphyrinogen III oxidase: BXT84_04810.
(8) Coproporphyrin III => Fe-coproporphyrin III. Fe-coproporphyrin III + 2 H+ <=> Coproporphyrin III + Fe2+ (R11329, EC 4.99.1.9). Catalysed by protoporphyrin/coproporphyrin ferrochelatase: BXT84_04805.
(9) Fe-coproporphyrin III => Heme. Fe-coproporphyrin III + 2 Hydrogen peroxide <=> Heme + 2 CO2 + 4 H2O (R11522, EC 1.3.98.5). Catalysed by hydrogen peroxide-dependent heme synthase: BXT84_12060.

[Cobalamin biosynthesis, anaerobic, uroporphyrinogen III => sirohydrochlorin => cobyrinate a,c-diamide (module M00924, partly present)]
(1) Uroporphyrinogen III => Precorrin 2. 2 S-Adenosyl-L-methionine + Uroporphyrinogen III <=> 2 S-Adenosyl-L-homocysteine + Precorrin 2 (R03194, EC 2.1.1.107). Catalysed by uroporphyrinogen III methyltransferase / synthase: BXT84_09940.
(2) Precorrin 2 => Sirohydrochlorin. Precorrin 2 + NAD+ <=> Sirohydrochlorin + NADH + H+ (R03947, EC 1.3.1.76). Catalysed by precorrin-2 dehydrogenase: BXT84_08865.
(3) Sirohydrochlorin => Cobalt-sirohydrochlorin. Sirohydrochlorin + Cobalt ion <=> Cobalt-sirohydrochlorin + 2 H+ (R05807, EC 4.99.1.3). Catalysed by sirohydrochlorin cobaltochelatase: BXT84_08910.
(4) Cobalt-sirohydrochlorin => Cobalt-factor III. Cobalt-sirohydrochlorin + S-Adenosyl-L-methionine <=> Cobalt-factor III + S-Adenosyl-L-homocysteine (R05808, EC 2.1.1.151). Catalysed by precorrin-2/cobalt-factor-2 C20-methyltransferase: BXT84_08895.
(5) Cobalt-factor III => Cobalt-precorrin 4. Reaction R11580. No gene is listed for this step.
(6) Cobalt-precorrin 4 => Cobalt-precorrin 5A. Cobalt-precorrin 4 + S-Adenosyl-L-methionine <=> Cobalt-precorrin 5A + S-Adenosyl-L-homocysteine (R05810, EC 2.1.1.271). Catalysed by precorrin-4/cobalt-precorrin-4 C11-methyltransferase: BXT84_08900.
(7) Cobalt-precorrin 5A => Cobalt-precorrin 5B. Cobalt-precorrin 5A + H2O <=> Cobalt-precorrin 5B + Acetaldehyde (R07772, EC 3.7.1.12). Catalysed by cobalt-precorrin 5A hydrolase: BXT84_08905.
(8) Cobalt-precorrin 5B => Cobalt-precorrin 6. Cobalt-precorrin 5B + S-Adenosyl-L-methionine <=> Cobalt-precorrin 6 + S-Adenosyl-L-homocysteine (R07773, EC 2.1.1.195). Catalysed by cobalt-precorrin-5B (C1)-methyltransferase: BXT84_08920.
(9) Cobalt-precorrin 6 => Cobalt-dihydro-precorrin 6. Reaction R05812. No gene is listed for this step.
(10) Cobalt-dihydro-precorrin 6 => Cobalt-precorrin 7. Cobalt-dihydro-precorrin 6 + S-Adenosyl-L-methionine <=> Cobalt-precorrin 7 + S-Adenosyl-L-homocysteine + CO2 (R07774, EC 2.1.1.196). Catalysed by precorrin-6B C5,15-methyltransferase / cobalt-precorrin-6B C5,C15-methyltransferase: BXT84_08890.
(11) Cobalt-precorrin 7 => Cobalt-precorrin 8. Cobalt-precorrin 7 + S-Adenosyl-L-methionine <=> Cobalt-precorrin 8 + S-Adenosyl-L-homocysteine (R07775, EC 2.1.1.289). Catalysed by precorrin-6B C5,15-methyltransferase / cobalt-precorrin-6B C5,C15-methyltransferase: BXT84_08890.
(12) Cobalt-precorrin 8 <=> Cobyrinate (R05814, EC 5.4.99.60). Catalysed by precorrin-8X/cobalt-precorrin-8 methylmutase: BXT84_08885.
(13) Cobyrinate => Cob(II)yrinate a,c diamide. Cobyrinate + 2 L-Glutamine + 2 ATP + 2 H2O <=> Cob(II)yrinate a,c diamide + 2 L-Glutamate + 2 ADP + 2 Orthophosphate (R05815, EC 6.3.5.11). Catalysed by cobyrinic acid a,c-diamide synthase: BXT84_11940.

[Heme biosynthesis, plants and bacteria, glutamate => heme (module M00121, partly present)]
(1) L-Glutamate => L-Glutamyl-tRNA(Glu). tRNA(Glu) + L-Glutamate + ATP <=> L-Glutamyl-tRNA(Glu) + Diphosphate + AMP (R05578, EC 6.1.1.17). Catalysed by glutamyl-tRNA synthetase: BXT84_01105.
(2) L-Glutamyl-tRNA(Glu) => (S)-4-Amino-5-oxopentanoate. Reaction R04109 (BXT84_09925), as in step 1 of module M00926.
(3) (S)-4-Amino-5-oxopentanoate => 5-Aminolevulinate. Reaction R02272 (BXT84_01555, BXT84_04980), as in step 2 of module M00926.
(4) 5-Aminolevulinate => Porphobilinogen. Reaction R00036 (BXT84_09945), as in step 3 of module M00926.
(5) Porphobilinogen => Hydroxymethylbilane. Reaction R00084 (BXT84_09935), as in step 4 of module M00926.
(6) Hydroxymethylbilane => Uroporphyrinogen III. Reaction R03165 (BXT84_09940), as in step 5 of module M00926.
(7) Uroporphyrinogen III => Coproporphyrinogen III. Reaction R03197 (BXT84_04800), as in step 6 of module M00926.
(8) Coproporphyrinogen III => Protoporphyrinogen IX. Reaction R03220 or R06895. No gene is listed for this step.
(9) Protoporphyrinogen IX => Protoporphyrin. Protoporphyrinogen IX + 3 Oxygen <=> Protoporphyrin + 3 Hydrogen peroxide (R03222, EC 1.3.3.4). Catalysed by protoporphyrinogen/coproporphyrinogen III oxidase: BXT84_04810.
(10) Protoporphyrin => Heme. Protoporphyrin + Fe2+ <=> Heme + 2 H+ (R00310, EC 4.98.1.1). Catalysed by protoporphyrin/coproporphyrin ferrochelatase: BXT84_04805.

[Cobalamin biosynthesis, cobyrinate a,c-diamide => cobalamin (module M00122, partly present)]
(1) Cob(II)yrinate a,c diamide => Adenosyl cobyrinate a,c diamide. 2 ATP + 2 Cob(II)yrinate a,c diamide + [Reduced NADPH---hemoprotein reductase] <=> 2 Triphosphate + 2 Adenosyl cobyrinate a,c diamide + [Oxidized NADPH---hemoprotein reductase] (R12184, EC 2.5.1.17). Catalysed by cob(I)alamin adenosyltransferase: BXT84_04465, BXT84_11250.
(2) Adenosyl cobyrinate a,c diamide => Adenosyl cobyrinate hexaamide. Adenosyl cobyrinate a,c diamide + 4 L-Glutamine + 4 ATP + 4 H2O <=> Adenosyl cobyrinate hexaamide + 4 L-Glutamate + 4 Orthophosphate + 4 ADP (R05225, EC 6.3.5.10). Catalysed by adenosylcobyric acid synthase: BXT84_09180.
(3) Adenosyl cobyrinate hexaamide => Adenosyl cobinamide. ATP + Adenosyl cobyrinate hexaamide + (R)-1-Aminopropan-2-ol <=> ADP + Orthophosphate + Adenosyl cobinamide (R07302, EC 6.3.1.10). Catalysed by adenosylcobinamide-phosphate synthase: BXT84_09185.
(4) Adenosyl cobinamide => Adenosyl cobinamide phosphate. Adenosyl cobinamide + ATP <=> Adenosyl cobinamide phosphate + ADP (R05221, EC 2.7.1.156). Catalysed by adenosylcobinamide kinase / adenosylcobinamide-phosphate guanylyltransferase: BXT84_09175. Alternatively: Adenosyl cobinamide + GTP <=> Adenosyl cobinamide phosphate + GDP (R06558, EC 2.7.1.156). Catalysed by adenosylcobinamide kinase / adenosylcobinamide-phosphate guanylyltransferase: BXT84_09175.
- Alternative to steps 3-4: Adenosyl cobyrinate hexaamide => Adenosyl cobinamide phosphate. Adenosyl cobyrinate hexaamide + D-1-Aminopropan-2-ol O-phosphate + ATP <=> Adenosyl cobinamide phosphate + ADP + Orthophosphate (R06529, EC 6.3.1.10). Catalysed by adenosylcobinamide-phosphate synthase: BXT84_09185.
(5) Adenosyl cobinamide phosphate => Adenosine-GDP-cobinamide. Adenosyl cobinamide phosphate + GTP <=> Adenosine-GDP-cobinamide + Diphosphate (R05222, EC 2.7.7.62). Catalysed by adenosylcobinamide kinase / adenosylcobinamide-phosphate guanylyltransferase: BXT84_09175.
(6) New starting compound: Dimethylbenzimidazole => N1-(5-Phospho-alpha-D-ribosyl)-5,6-dimethylbenzimidazole. Nicotinate D-ribonucleotide + Dimethylbenzimidazole <=> Nicotinate + N1-(5-Phospho-alpha-D-ribosyl)-5,6-dimethylbenzimidazole + H+ (R04148, EC 2.4.2.21). Catalysed by nicotinate-nucleotide--dimethylbenzimidazole phosphoribosyltransferase: BXT84_10425.
(7) N1-(5-Phospho-alpha-D-ribosyl)-5,6-dimethylbenzimidazole => alpha-Ribazole. Reaction R04594. No gene is listed for this step.
(8) Adenosine-GDP-cobinamide + alpha-Ribazole => Cobamide coenzyme. Cobamide coenzyme + GMP <=> Adenosine-GDP-cobinamide + alpha-Ribazole (R05223, EC 2.7.8.26). Catalysed by adenosylcobinamide-GDP ribazoletransferase: BXT84_09190.

[Cobalamin biosynthesis, aerobic, uroporphyrinogen III => precorrin 2 => cobyrinate a,c-diamide (module M00925, partly present)]
(1) Uroporphyrinogen III => Precorrin 2. Reaction R03194 (BXT84_09940), as in step 1 of module M00924.
(2) Precorrin 2 => Precorrin 3A. S-Adenosyl-L-methionine + Precorrin 2 <=> S-Adenosyl-L-homocysteine + Precorrin 3A + H+ (R03948, EC 2.1.1.130). Catalysed by precorrin-2/cobalt-factor-2 C20-methyltransferase: BXT84_08895.
(3) Precorrin 3A => Precorrin 3B. Reaction R05217. No gene is listed for this step.
(4) Precorrin 3B => Precorrin 4. Reaction R05180. No gene is listed for this step.
(5) Precorrin 4 => Precorrin 5. S-Adenosyl-L-methionine + Precorrin 4 <=> S-Adenosyl-L-homocysteine + Precorrin 5 (R05181, EC 2.1.1.133). Catalysed by precorrin-4/cobalt-precorrin-4 C11-methyltransferase: BXT84_08900.
(6) Precorrin 5 => Precorrin 6X. Reaction R05219. No gene is listed for this step.
(7) Precorrin 6X => Precorrin 6Y. Reaction R05150. No gene is listed for this step.
(8) Precorrin 6Y => Precorrin 8X. 2 S-Adenosyl-L-methionine + Precorrin 6Y <=> 2 S-Adenosyl-L-homocysteine + Precorrin 8X + CO2 (R05149, EC 2.1.1.132). Catalysed by precorrin-6B C5,15-methyltransferase / cobalt-precorrin-6B C5,C15-methyltransferase: BXT84_08890.
(9) Precorrin 8X <=> Hydrogenobyrinate (R05177, EC 5.4.99.61). Catalysed by precorrin-8X/cobalt-precorrin-8 methylmutase: BXT84_08885.
(10) Hydrogenobyrinate => Hydrogenobyrinate a,c diamide. Hydrogenobyrinate + 2 L-Glutamine + 2 ATP + 2 H2O <=> Hydrogenobyrinate a,c diamide + 2 Orthophosphate + 2 L-Glutamate + 2 ADP (R05224, EC 6.3.5.9). Catalysed by cobyrinic acid a,c-diamide synthase: BXT84_11940.
(11) Hydrogenobyrinate a,c diamide => Cob(II)yrinate a,c diamide. Hydrogenobyrinate a,c diamide + Cobalt ion + ATP + H2O <=> Cob(II)yrinate a,c diamide + Orthophosphate + ADP + H+ (R05227, EC 6.6.1.2). Catalysed by cobaltochelatase CobN: BXT84_08875.

[Further reactions]
- Fe-coproporphyrin III => Heme. Fe-coproporphyrin III + 2 S-Adenosyl-L-methionine <=> Heme + 2 CO2 + 2 5'-Deoxyadenosine + 2 L-Methionine (R12002, EC 1.3.98.6). Catalysed by AdoMet-dependent heme synthase: BXT84_14455.
- Cob(I)yrinate a,c diamide => Adenosyl cobyrinate a,c diamide. Cob(I)yrinate a,c diamide + ATP <=> Adenosyl cobyrinate a,c diamide + Triphosphate (R05220, EC 2.5.1.17). Catalysed by cob(I)alamin adenosyltransferase: BXT84_04465, BXT84_11250.
- Uroporphyrinogen I => Coproporphyrinogen I. Uroporphyrinogen I <=> Coproporphyrinogen I + 4 CO2 (R04972, EC 4.1.1.37). Catalysed by uroporphyrinogen decarboxylase: BXT84_04800.
- Protoporphyrin => Magnesium protoporphyrin. ATP + Protoporphyrin + Magnesium cation + H2O <=> ADP + Orthophosphate + Magnesium protoporphyrin + 2 H+ (R03877, EC 6.6.1.1). Catalysed by magnesium chelatase subunit D: BXT84_08880.
- Fe2+ => Fe3+. Oxygen + 4 Fe2+ + 4 H+ <=> 4 Fe3+ + 2 H2O (R00078, EC 1.16.3.1). Catalysed by bacterioferritin: BXT84_02760.
- Heme => Heme O. Heme + H2O + trans,trans-Farnesyl diphosphate <=> Heme O + Diphosphate (R07411, EC 2.5.1.141). Catalysed by heme o synthase: BXT84_04635.
- Heme O => Heme A. Heme O + H2O + 2 Acceptor <=> Heme A + 2 Reduced acceptor (R07412, EC 1.17.99.9). Catalysed by heme a synthase: BXT84_05960.
- Cob(I)alamin => Cobamide coenzyme. ATP + Cob(I)alamin <=> Triphosphate + Cobamide coenzyme (R01492, EC 2.5.1.17). Catalysed by cob(I)alamin adenosyltransferase: BXT84_04465, BXT84_11250.
- L-Threonine O-3-phosphate => D-1-Aminopropan-2-ol O-phosphate. L-Threonine O-3-phosphate <=> D-1-Aminopropan-2-ol O-phosphate + CO2 (R06530, EC 4.1.1.81). Catalysed by threonine-phosphate decarboxylase: BXT84_09195.
- Cobinamide => Adenosyl cobinamide. ATP + Cobinamide <=> Triphosphate + Adenosyl cobinamide (R07268, EC 2.5.1.17). Catalysed by cob(I)alamin adenosyltransferase: BXT84_04465, BXT84_11250.

[Other genes on the map]
- [EC:6.6.1.1]

[Modules complete in this genome]
- Heme biosynthesis, bacteria, glutamyl-tRNA => coproporphyrin III => heme (M00926)
